Organism: Naumannella halotolerans. Proteins placed by automatic annotation (unreviewed entries).

Sub-pathway: IMP from 5-formamido-1-(5-phospho-D-ribosyl)imidazole-4-carboxamide
Step 1 of 1: IMP cyclohydrolase (EC 3.5.4.10); phosphoribosylaminoimidazolecarboxamide formyltransferase (EC 2.1.2.3). Genes: purH (CLV29_1844, A0A4V3ENY9)
  IMP + H2O = 5-formamido-1-(5-phospho-D-ribosyl)imidazole-4-carboxamide [RHEA:18445]
  (6R)-10-formyltetrahydrofolate + 5-amino-1-(5-phospho-beta-D-ribosyl)imidazole-4-carboxamide = 5-formamido-1-(5-phospho-D-ribosyl)imidazole-4-carboxamide + (6S)-5,6,7,8-tetrahydrofolate [RHEA:22192]

Sub-pathway: N(1)-(5-phospho-D-ribosyl)glycinamide from 5-phospho-alpha-D-ribose 1-diphosphate
Step 1 of 2: amidophosphoribosyltransferase (EC 2.4.2.14). Genes: purF (CLV29_2171, A0A4R7JAA6)
  5-phospho-beta-D-ribosylamine + L-glutamate + diphosphate = 5-phospho-alpha-D-ribose 1-diphosphate + L-glutamine + H2O [RHEA:14905]
Step 2 of 2: phosphoribosylamine--glycine ligase (EC 6.3.4.13). Genes: purD (CLV29_2187, A0A4R7JBY2)
  5-phospho-beta-D-ribosylamine + glycine + ATP = N(1)-(5-phospho-beta-D-ribosyl)glycinamide + ADP + phosphate + H(+) [RHEA:17453]

Sub-pathway: N(2)-formyl-N(1)-(5-phospho-D-ribosyl)glycinamide from N(1)-(5-phospho-D-ribosyl)glycinamide (10-formyl THF route)
Step 1 of 1: phosphoribosylglycinamide formyltransferase 1 (EC 2.1.2.2). Genes: purN (CLV29_1845, A0A4R7JCJ8)
  N(1)-(5-phospho-beta-D-ribosyl)glycinamide + (6R)-10-formyltetrahydrofolate = N(2)-formyl-N(1)-(5-phospho-beta-D-ribosyl)glycinamide + (6S)-5,6,7,8-tetrahydrofolate + H(+) [RHEA:15053]

Sub-pathway: 5-amino-1-(5-phospho-D-ribosyl)imidazole from N(2)-formyl-N(1)-(5-phospho-D-ribosyl)glycinamide
Step 1 of 2: phosphoribosylformylglycinamidine synthase (EC 6.3.5.3). Genes: purL (CLV29_2180, A0A4R7JDE1)
  N(2)-formyl-N(1)-(5-phospho-beta-D-ribosyl)glycinamide + L-glutamine + ATP + H2O = 2-formamido-N(1)-(5-O-phospho-beta-D-ribosyl)acetamidine + L-glutamate + ADP + phosphate + H(+) [RHEA:17129]
Step 1 of 2: phosphoribosylformylglycinamidine synthase (EC 6.3.5.3); glutaminase (EC 3.5.1.2). Genes: purQ (CLV29_2181, A0A4R7JAD0)
  N(2)-formyl-N(1)-(5-phospho-beta-D-ribosyl)glycinamide + L-glutamine + ATP + H2O = 2-formamido-N(1)-(5-O-phospho-beta-D-ribosyl)acetamidine + L-glutamate + ADP + phosphate + H(+) [RHEA:17129]
  L-glutamine + H2O = L-glutamate + NH4(+) [RHEA:15889]
Step 2 of 2: phosphoribosylformylglycinamidine cyclo-ligase (EC 6.3.3.1). Genes: purM (CLV29_2170, A0A4R7JAC0)
  2-formamido-N(1)-(5-O-phospho-beta-D-ribosyl)acetamidine + ATP = 5-amino-1-(5-phospho-beta-D-ribosyl)imidazole + ADP + phosphate + H(+) [RHEA:23032]

Sub-pathway: 5-amino-1-(5-phospho-D-ribosyl)imidazole-4-carboxylate from 5-amino-1-(5-phospho-D-ribosyl)imidazole (N5-CAIR route)
Step 1 of 2: 5-(carboxyamino)imidazole ribonucleotide synthase (EC 6.3.4.18). Genes: purK (CLV29_1768, A0A4R7J9U5)
  5-amino-1-(5-phospho-beta-D-ribosyl)imidazole + hydrogencarbonate + ATP = 5-carboxyamino-1-(5-phospho-D-ribosyl)imidazole + ADP + phosphate + 2 H(+) [RHEA:19317]
Step 2 of 2: 5-(carboxyamino)imidazole ribonucleotide mutase (EC 5.4.99.18). Genes: purE (CLV29_1765, A0A4R7J9B8)
  5-carboxyamino-1-(5-phospho-D-ribosyl)imidazole + H(+) = 5-amino-1-(5-phospho-D-ribosyl)imidazole-4-carboxylate [RHEA:13193]

Sub-pathway: 5-amino-1-(5-phospho-D-ribosyl)imidazole-4-carboxamide from 5-amino-1-(5-phospho-D-ribosyl)imidazole-4-carboxylate
Step 1 of 2: phosphoribosylaminoimidazolesuccinocarboxamide synthase (EC 6.3.2.6); phosphoribosylformylglycinamidine synthase (EC 6.3.5.3). Genes: purC (CLV29_2182, A0A4R7JAB5)
  5-amino-1-(5-phospho-D-ribosyl)imidazole-4-carboxylate + L-aspartate + ATP = (2S)-2-[5-amino-1-(5-phospho-beta-D-ribosyl)imidazole-4-carboxamido]succinate + ADP + phosphate + 2 H(+) [RHEA:22628]
  N(2)-formyl-N(1)-(5-phospho-beta-D-ribosyl)glycinamide + L-glutamine + ATP + H2O = 2-formamido-N(1)-(5-O-phospho-beta-D-ribosyl)acetamidine + L-glutamate + ADP + phosphate + H(+) [RHEA:17129]
Step 2 of 2: adenylosuccinate lyase (EC 4.3.2.2). Genes: CLV29_2186 (A0A4R7JAU6)
  N(6)-(1,2-dicarboxyethyl)-AMP = fumarate + AMP [RHEA:16853]
  (2S)-2-[5-amino-1-(5-phospho-beta-D-ribosyl)imidazole-4-carboxamido]succinate = 5-amino-1-(5-phospho-beta-D-ribosyl)imidazole-4-carboxamide + fumarate [RHEA:23920]

Sub-pathway: formate from 10-formyl-5,6,7,8-tetrahydrofolate
Step 1 of 1: formyltetrahydrofolate deformylase (EC 3.5.1.10). Genes: purU (CLV29_1840, A0A4R7J9Z9)
  (6R)-10-formyltetrahydrofolate + H2O = (6S)-5,6,7,8-tetrahydrofolate + formate + H(+) [RHEA:19833]

Pathway: IMP biosynthesis via de novo pathway (purine metabolism) in Naumannella halotolerans.
